Organism: Metarhizium robertsii ARSEF 23. Proteins placed by automatic annotation (unreviewed entries).

Sub-pathway: 7,8-dihydroneopterin triphosphate from GTP
Step 1 of 1: GTP cyclohydrolase I (EC 3.5.4.16). Genes: MAA_06665 (E9F316)
  GTP + H2O = 7,8-dihydroneopterin 3'-triphosphate + formate + H(+) [RHEA:17473]

Not placed at a step:
Other members. Genes: MAA_09929 (E9FCD0), MAA_11733 (A0A0B2XGM2)

Pathway: 7,8-dihydroneopterin triphosphate biosynthesis (cofactor biosynthesis) in Metarhizium robertsii ARSEF 23.
